AGORA2 Bacteroides sp D2, a genome-scale metabolic model of Bacteroides sp D2: subsystems with one or two reactions

Aminobenzoate degradation
1. 4-Nitrophenyl phosphate phosphohydrolase, EC 3.1.3.1, 3.1.3.2, 3.1.3.41
   4-nitrophenyl phosphate(2-) + H2O -> H+ + phosphate + 4-Hydroxynitrobenzene, p-Nitrophenol  (cytosol)
   Genes: 556259.3.peg.1159 or 556259.3.peg.2573

Phosphonate and phosphinate metabolism
1. 2 aminoethylphosphonate pyruvate transaminase, EC 2.6.1.37
   (2-Aminoethyl)phosphonate + Pyruvate -> L-alanine + Phosphonoacetaldehyde  (cytosol)
   Genes: 556259.3.peg.3695

Glutathione metabolism
1. Alanyl Aminopeptidase (Cys-Gly), EC 3.4.11.1, 3.4.11.2, 3.4.11.23, 3.4.13.-, 3.4.13.18
   L-cysteinylglycine + H2O -> L-cysteine + Glycine  (cytosol)
   Genes: 556259.3.peg.1480 or 556259.3.peg.3270 or 556259.3.peg.4394 or 556259.3.peg.4871 or 556259.3.peg.5165

Beta-alanine metabolism
1. Aspartate 1-Decarboxylase, EC 4.1.1.11, 4.1.1.15
   L-aspartate + H+ -> beta-alanine + CO2  (cytosol)
   Genes: 556259.3.1233.peg

Benzoate degradation
1. 4-carboxymuconolactone decarboxylase, EC 4.1.1.44
   2-Carboxy-2,5-dihydro-5-oxofuran-2-acetate + H+ -> 5-Oxo-4,5-dihydrofuran-2-acetate + CO2  (cytosol)
   Genes: 556259.3.peg.3539

Methane metabolism
1. Coenzyme B:coenzyme M:methanophenazine oxidoreductase, EC 1.8.98.1
   CoM-S-S-CoB + Dihydromethanophenazine <-> Coenzyme B + Coenzyme M + Methanophenazine  (cytosol)
   Genes: 556259.3.peg.1111 and 556259.3.peg.1112 and 556259.3.peg.1113

Cholesterol metabolism
1. Dimethylallyltranstransferase, EC 2.5.1.1
   Dimethylallyl diphosphate + Isopentenyl diphosphate -> Geranyl diphosphate + Diphosphate  (cytosol)
   Genes: 556259.3.peg.1818 or 556259.3.peg.3791
2. Geranyltranstransferase, EC 2.5.1.10
   Geranyl diphosphate + Isopentenyl diphosphate -> Farnesyl diphosphate + Diphosphate  (cytosol)
   Genes: 556259.3.peg.1818 or 556259.3.peg.3791

Nucleotide sugar metabolism
1. Glucose-1-Phosphate Thymidylyltransferase, EC 2.7.7.24
   dTTP + D-Glucose 1-phosphate + H+ -> dTDP-glucose(2-) + Diphosphate  (cytosol)
   Genes: 556259.3.peg.3676 or 556259.3.peg.452 or 556259.3.peg.4564
2. DTDPglucose 4, 6-Dehydratase, EC 4.2.1.46
   dTDP-glucose(2-) -> dTDP-4-dehydro-6-deoxy-alpha-D-glucose(2-) + H2O  (cytosol)
   Genes: 556259.3.peg.3677 or 556259.3.peg.451 or 556259.3.peg.4567 or 556259.3.peg.79

Heparan sulfate degradation
1. B-galactosidase (Lactulose)
   H2O + Lactulose -> D-Fructose + D-Galactose  (cytosol)
   Genes: 556259.3.1124_15.peg or 556259.3.1341_12.peg or 556259.3.1685_12.peg or 556259.3.2268_12.peg or 556259.3.2493_12.peg or 556259.3.2776_12.peg or 556259.3.4605_12.peg

tRNA Charging
1. Glutamyl-tRNA synthetase, EC 6.1.1.17
   ATP + L-glutamate + tRNA (Glu) -> AMP + L-Glutamyl-tRNA(Glu) + Diphosphate  (cytosol)
   Genes: 556259.3.peg.5122

Tetrahydrobiopterin metabolism
1. GTP Cyclohydrolase I, EC 3.5.4.16
   GTP + H2O -> 7,8-dihydroneopterin 3-triphosphate(4-) + Formate + H+  (cytosol)
   Genes: 556259.3.1579_1.peg or 556259.3.4252_1.peg

Miscellaneous
1. Carboxylic Acid Dissociation, EC 4.2.1.1
   CO2 + H2O <-> H+ + Bicarbonate  (cytosol)
   Genes: 556259.3.peg.3204

Squalene and cholesterol synthesis
1. Isopentenyl-Diphosphate D-Isomerase, EC 5.3.3.2
   Isopentenyl diphosphate <-> Dimethylallyl diphosphate  (cytosol)
   Genes: 556259.3.peg.1519

Aminophosphonate metabolism
1. phosphonoacetaldehyde hydrolase, EC 3.11.1.1
   H2O + Phosphonoacetaldehyde -> Acetaldehyde + phosphate  (cytosol)
   Genes: 556259.3.peg.3694

Oxidative phosphorylation
1. Inorganic Diphosphatase, EC 3.6.1.1
   H2O + Diphosphate -> H+ + 2 phosphate  (cytosol)
2. Inorganic Triphosphatase, EC 3.6.1.25
   H2O + triphosphate(5-) -> H+ + phosphate + Diphosphate  (cytosol)

Others
1. NADPH protein-disulfide oxidoreductase
   NADP+ + Protein dithiol <-> H+ + NADPH + Protein disulfide  (cytosol)
   Genes: 556259.3.peg.675
2. Peptide-methionine thioredoxin-disulfide S-oxidoreductase
   H2O + Peptide-L-methionine + Oxidized thioredoxin <-> Peptide-L-methionine (R)-S-oxide + Reduced thioredoxin  (cytosol)
   Genes: 556259.3.peg.4864

Lipoate metabolism
1. RE1944, EC 2.3.1.65
   ATP + Lipoate <-> lipoyl-AMP(1-) + Diphosphate  (cytosol)
   Genes: 556259.3.peg.553

Sulfur metabolism
1. Sulfate adenyltransferase, EC 2.7.7.4
   ATP + GTP + H2O + sulfate -> 5-adenylyl sulfate(2-) + GDP + phosphate + Diphosphate  (cytosol)
   Genes: 556259.3.peg.439 and 556259.3.peg.440
2. Thioredoxin reductase (EC 1.8.1.9)
   H+ + NADPH + Oxidized thioredoxin <-> NADP+ + Reduced thioredoxin  (cytosol)
   Genes: 556259.3.peg.1207

Zeatin biosynthesis
1. Thiazole tautomerase (TenI)
   2-[(2R,5Z)-2-Carboxy-4-methylthiazol-5(2H)-ylidene]ethyl phosphate <-> 4-Methyl-5-[2-(phosphonooxy)ethyl]-1,3-thiazole-2-carboxylate  (cytosol)
   Genes: 556259.3.4473_3.peg